A KEGG organism pathway
Organism: Flagellatimonas centrodinii (Prokaryotes > Bacteria > other Gammaproteobacteria > Flagellatimonas)
Projected from a reference pathway through KEGG orthologs, so not all of it need apply to this organism.

Reactions:
D-Fructose => D-Fructose 6-phosphate. ATP + D-Fructose <=> ADP + D-Fructose 6-phosphate (R00760, EC 2.7.1.4). Catalysed by fructokinase: JN531_002660.
D-Fructose 1,6-bisphosphate => D-Fructose 6-phosphate. D-Fructose 1,6-bisphosphate + H2O <=> D-Fructose 6-phosphate + Orthophosphate (R00762, EC 3.1.3.11). Catalysed by fructose-1,6-bisphosphatase I: JN531_005255.
D-Fructose 1,6-bisphosphate <=> D-Glyceraldehyde 3-phosphate. D-Fructose 1,6-bisphosphate <=> Glycerone phosphate + D-Glyceraldehyde 3-phosphate (R01068, EC 4.1.2.13). Catalysed by fructose-bisphosphate aldolase, class I: JN531_013490.
D-Glyceraldehyde 3-phosphate <=> Glycerone phosphate (R01015, EC 5.3.1.1). Catalysed by triosephosphate isomerase (TIM): tpiA (JN531_012025).
D-Fructose 1-phosphate <=> Glycerone phosphate + D-Glyceraldehyde (R02568, EC 4.1.2.13). Catalysed by fructose-bisphosphate aldolase, class I: JN531_013490.
D-Mannose => D-Mannose 6-phosphate. Protein N(pi)-phospho-L-histidine + D-Mannose <=> Protein histidine + D-Mannose 6-phosphate (R02630, EC 2.7.1.191). Catalysed by mannose PTS system EIIA component: JN531_009225.
1,4-beta-D-Mannan => D-Mannose. 1,4-beta-D-Mannan + (n-1) H2O <=> n D-Mannose (R01332, EC 3.2.1.78). Catalysed by mannan endo-1,4-beta-mannosidase: JN531_000205.

This pathway is Fructose and mannose metabolism - Flagellatimonas centrodinii.
KEGG pathway fce00051
Class: Metabolism > Carbohydrate metabolism
